A KEGG organism pathway
Organism: Xanthomonas phaseoli (Prokaryotes > Bacteria > other Gammaproteobacteria > Xanthomonas)
The steps and any description are KEGG's general ones. This genome's genes are matched to them by orthology.

Reaction sequence 1:
1) L-Tyrosine <=> 3-(4-Hydroxyphenyl)pyruvate. L-Tyrosine + 2-Oxoglutarate <=> 3-(4-Hydroxyphenyl)pyruvate + L-Glutamate (R00734, EC 2.6.1.57, 2.6.1.9). Catalysed by histidinol-phosphate aminotransferase: XppCFBP6546P_17085 (XppCFBP6546_17085), XppCFBP6546P_18430 (XppCFBP6546_18430), XppCFBP6546P_19950 (XppCFBP6546_19950); aromatic-amino-acid transaminase: XppCFBP6546P_11295 (XppCFBP6546_11295).
2) 3-(4-Hydroxyphenyl)pyruvate => Homogentisate. 3-(4-Hydroxyphenyl)pyruvate + Oxygen <=> Homogentisate + CO2 (R02521, EC 1.13.11.27). Catalysed by 4-hydroxyphenylpyruvate dioxygenase: hppD (XppCFBP6546_09500).
3) Homogentisate => 4-Maleylacetoacetate. Homogentisate + Oxygen <=> 4-Maleylacetoacetate (R02519, EC 1.13.11.5). Catalysed by homogentisate 1,2-dioxygenase: hmgA (XppCFBP6546_09490).
4) 4-Maleylacetoacetate <=> 4-Fumarylacetoacetate (R03181, EC 5.2.1.2). Catalysed by maleylacetoacetate isomerase: maiA (XppCFBP6546_16280).
5) 4-Fumarylacetoacetate => Acetoacetate + Fumarate. Acetoacetate + Fumarate <=> 4-Fumarylacetoacetate + H2O (R01364, EC 3.7.1.2). Catalysed by fumarylacetoacetate (FAA) hydrolase: XppCFBP6546P_16275 (XppCFBP6546_16275).

Further reactions:
Tyramine => 4-Hydroxyphenylacetaldehyde. Tyramine + H2O + Oxygen <=> 4-Hydroxyphenylacetaldehyde + Ammonia + Hydrogen peroxide (R02382, EC 1.4.3.4). Catalysed by monoamine oxidase: XppCFBP6546P_17070 (XppCFBP6546_17070).
3-Fumarylpyruvate => Pyruvate + Fumarate. 3-Fumarylpyruvate + H2O <=> Fumarate + Pyruvate (R01085, EC 3.7.1.20). Catalysed by fumarylpyruvate hydrolase: XppCFBP6546P_17685 (XppCFBP6546_17685).
2,4-Dihydroxyhept-2-enedioate => Succinate semialdehyde. Succinate semialdehyde + Pyruvate <=> 2,4-Dihydroxyhept-2-enedioate (R01647, EC 4.1.2.52). Catalysed by 4-hydroxy-2-oxoheptanedioate aldolase: XppCFBP6546P_18170 (XppCFBP6546_18170).
Succinate semialdehyde => Succinate. Succinate semialdehyde + NAD+ + H2O <=> Succinate + NADH + H+ (R00713, EC 1.2.1.16). Catalysed by succinate-semialdehyde dehydrogenase / glutarate-semialdehyde dehydrogenase: XppCFBP6546P_00770 (XppCFBP6546_00770).
Succinate semialdehyde => Succinate. Succinate semialdehyde + NADP+ + H2O <=> Succinate + NADPH + H+ (R00714, EC 1.2.1.16, 1.2.1.79). Catalysed by succinate-semialdehyde dehydrogenase / glutarate-semialdehyde dehydrogenase: XppCFBP6546P_00770.
Dopamine => 3,4-Dihydroxyphenylacetaldehyde. Dopamine + H2O + Oxygen <=> 3,4-Dihydroxyphenylacetaldehyde + Ammonia + Hydrogen peroxide (R04300, EC 1.4.3.4). Catalysed by monoamine oxidase: XppCFBP6546P_17070.
3-Methoxytyramine => 3-Methoxy-4-hydroxyphenylacetaldehyde. 3-Methoxytyramine + H2O + Oxygen <=> 3-Methoxy-4-hydroxyphenylacetaldehyde + Hydrogen peroxide + Ammonia (R04890, EC 1.4.3.4). Catalysed by monoamine oxidase: XppCFBP6546P_17070.
L-Noradrenaline => 3,4-Dihydroxymandelaldehyde. L-Noradrenaline + H2O + Oxygen <=> 3,4-Dihydroxymandelaldehyde + Ammonia + Hydrogen peroxide (R02532, EC 1.4.3.4). Catalysed by monoamine oxidase: XppCFBP6546P_17070.
L-Normetanephrine => 3-Methoxy-4-hydroxyphenylglycolaldehyde. L-Normetanephrine + H2O + Oxygen <=> 3-Methoxy-4-hydroxyphenylglycolaldehyde + Ammonia + Hydrogen peroxide (R04893, EC 1.4.3.4). Catalysed by monoamine oxidase: XppCFBP6546P_17070.
L-Adrenaline => 3,4-Dihydroxymandelaldehyde. L-Adrenaline + H2O + Oxygen <=> 3,4-Dihydroxymandelaldehyde + Methylamine + Hydrogen peroxide (R02919, EC 1.4.3.4). Catalysed by monoamine oxidase: XppCFBP6546P_17070.
L-Metanephrine => 3-Methoxy-4-hydroxyphenylglycolaldehyde. L-Metanephrine + H2O + Oxygen <=> 3-Methoxy-4-hydroxyphenylglycolaldehyde + Hydrogen peroxide + Methylamine (R04894, EC 1.4.3.4). Catalysed by monoamine oxidase: XppCFBP6546P_17070.
3,4-Dihydroxyphenylethyleneglycol <=> 3,4-Dihydroxymandelaldehyde. 3,4-Dihydroxyphenylethyleneglycol + NAD+ <=> 3,4-Dihydroxymandelaldehyde + NADH + H+ (R04880, EC 1.1.1.1). Catalysed by alcohol dehydrogenase: XppCFBP6546P_21735 (XppCFBP6546_21735); S-(hydroxymethyl)glutathione dehydrogenase / alcohol dehydrogenase: XppCFBP6546P_08360 (XppCFBP6546_08360), XppCFBP6546P_16600 (XppCFBP6546_16600).

Compounds on the reference map, across all species:
Pyruvate; Succinate; L-Tyrosine; Fumarate; Phenol; Acetoacetate; Succinate semialdehyde; 3,4-Dihydroxy-L-phenylalanine; Tyramine; Hydroquinone; Homogentisate; L-Noradrenaline; 2,5-Dihydroxybenzoate; 4-Hydroxyphenylacetate; L-Adrenaline; 4-Coumarate; Dopaquinone; 4-Maleylacetoacetate; 3,5-Diiodo-L-tyrosine; 4-Fumarylacetoacetate; 3,4-Dihydroxyphenylacetate; 3-(4-Hydroxyphenyl)pyruvate; Maleic acid; L-Dopachrome; Thyroxine; Rosmarinate; Maleylpyruvate; N-Methyltyramine; Triiodothyronine; 3-Fumarylpyruvate; 3-Iodo-L-tyrosine; 2-Oxohept-3-enedioate; 4-Chlorophenylacetate; Dopamine; 4-Hydroxyphenylacetaldehyde; (R)-3-(4-Hydroxyphenyl)lactate; 3,4-Dihydroxyphenylacetaldehyde; 3-(3,4-Dihydroxyphenyl)pyruvate; 5-Carboxy-2-oxohept-3-enedioate; 5,6-Dihydroxyindole-2-carboxylate; 5-Carboxymethyl-2-hydroxymuconate; 3-Amino-3-(4-hydroxyphenyl)propanoate; 2-Hydroxy-5-carboxymethylmuconate semialdehyde; 4-(L-Alanin-3-yl)-2-hydroxy-cis,cis-muconate 6-semialdehyde; 5-(L-Alanin-3-yl)-2-hydroxy-cis,cis-muconate 6-semialdehyde; 4-Hydroxyphenylacetyl-CoA; 2-Hydroxy-3-(4-hydroxyphenyl)propenoate; 3,4-Dihydroxyphenylethyleneglycol; 3,4-Dihydroxymandelaldehyde; 5,6-Dihydroxyindole; Indole-5,6-quinone; 3,4-Dihydroxymandelate; 3-Methoxy-4-hydroxyphenylacetaldehyde; Homovanillate; 3-Methoxy-4-hydroxyphenylglycolaldehyde; 3-Methoxy-4-hydroxymandelate; Gentisate aldehyde; 3-Methoxytyramine; L-Metanephrine; L-Normetanephrine; 3-Hydroxyphenylacetate; 3-Methoxy-4-hydroxyphenylethyleneglycol; 4-Hydroxyphenylacetylglutamic acid; p-Hydroxyphenylacetylglycine; 2-Hydroxyhepta-2,4-dienedioate; 2-Carboxy-2,3-dihydro-5,6-dihydroxyindole; 4-Hydroxyphenylethanol; Salidroside; Stizolobate; Stizolobinate; Hordenine; 2,4-Dihydroxyhept-2-enedioate; 3,4-Dihydroxyphenylpropanoate; Cysteinyldopa; Phaeomelanin; Eumelanin; 5,6-Indolequinone-2-carboxylic acid; (R)-3-(3,4-Dihydroxyphenyl)lactate

The pathway described above: Tyrosine metabolism - Xanthomonas phaseoli
KEGG pathway xph00350
Class: Metabolism > Amino acid metabolism

Modules complete in this genome:
Tyrosine degradation, tyrosine => homogentisate (M00044)

Related pathways:
Citrate cycle (TCA cycle); Phenylalanine metabolism; Phenylalanine, tyrosine and tryptophan biosynthesis; Pyruvate metabolism; Butanoate metabolism
